Organism: Spirodela polyrhiza
Source: MapMan bin assignment (MapMan store resource 545)

Laccase (1):
spipo29g0025700

MapMan bin: Cell wall organisation > lignin > monolignol conjugation and polymerization
Identifier: 21.6.2
Parent bin: Cell wall organisation > lignin
Child terms with annotated genes: Cell wall organisation > lignin > monolignol conjugation and polymerization > lignin laccase (1)
